# Cell cycle > interphase > G1 phase > DEL transcription factor

Organism: Chondrus crispus
Source: MapMan bin assignment (Mercator4 X4, Ensembl Plants 39)

Genes assigned to this bin (1):
- CHC_T00005080001 (hypothetical protein)

Identifier: 13.2.1.4
Parent bin: Cell cycle > interphase > G1 phase
